Rpl9
Organism: Mus musculus (translated from human by orthology)
Evidence: text mining, prediction, high-throughput screens or automatic expansion of pathway diagrams; not curated as such by hand
Identifier: P51410
Protein name: Large ribosomal subunit protein uL6

Text-mined or predicted regulation:
Transcription factors without a cited paper, each regulates transcription of Rpl9: Atf2, Pax6, Smad5 [ReMap, DoRothEA confidence D]; Cebpb, Fosl2, Foxa1, Foxa2, Jund [ENCODE-distal]; Egr1 [ENCODE-proximal]; Stat1, Tp53 [PAZAR, DoRothEA confidence D]